Pathway: Selenocompound metabolism - Alteromonas algae
KEGG pathway aale00450
Organism: Alteromonas algae (Prokaryotes > Bacteria > other Gammaproteobacteria > Alteromonas)
Genes are placed on KEGG's reference pathway by orthology. The organism may not use every step.
Only part of this genome's gene assignments is listed here.
Class: Metabolism > Metabolism of other amino acids

Reactions
* Selenate => Adenylyl selenate. ATP + Selenate <=> Diphosphate + Adenylyl selenate (R04929, EC 2.7.7.4). Catalysed by sulfate adenylyltransferase subunit 1: cysN (ACOJRU_05555); sulfate adenylyltransferase subunit 2: cysD (ACOJRU_05570).
* Selenohomocysteine => L-Selenomethionine. Selenohomocysteine + 5-Methyltetrahydropteroyltri-L-glutamate <=> L-Selenomethionine + Tetrahydropteroyltri-L-glutamate (R09365, EC 2.1.1.13). Catalysed by 5-methyltetrahydrofolate--homocysteine methyltransferase: metH (ACOJRU_04880).
* Selenite => Hydrogen selenide. Hydrogen selenide + 3 NADP+ + 3 H2O <=> Selenite + 3 NADPH + 5 H+ (R03596, EC 1.8.1.9). Catalysed by thioredoxin reductase (NADPH): trxB (ACOJRU_09950).
* Methylselenic acid => Methaneselenol. 2 NADPH + 2 H+ + Methylselenic acid <=> 2 NADP+ + 2 H2O + Methaneselenol (R09372, EC 1.8.1.9). Catalysed by thioredoxin reductase (NADPH): trxB.
